Kievitone biosynthesis

Organism: Galdieria sulphuraria
Source: Plant Reactome R-GSU-1119569

Inferred computationally, by protein orthology, from the curated rice pathway; names of forms and residue numbers follow that pathway's proteins.

Part of: Secondary metabolism

Steps:

Reaction 1: 2'-hydroxygenistein+dimethylallyl-PP->2,3-dehydrokievitone+diphosphate
2'-hydroxygenistein + DMAPP → 2,3-dehydrokievitone + PPi
Takes place in: cytosol
Enzyme or catalyst: Gasu_30210 [plastid stroma], dimethylallyltranstransferase activity (EC 2.5.1.1)
Where:
  DMAPP = prenyl diphosphate

Participating genes (1): Gasu_30210